# Progressive External Ophthalmoplegia with Mitochondrial DNA Deletions, Autosomal Recessive

Organism: Mus musculus
Source: Rat Genome Database disease ontology annotations
Evidence codes: ISO sequence orthology

Genes annotated directly (2):
- Polg (polymerase (DNA directed), gamma): ISO from CTD; ISO from ClinVar PMID:12210792
- Twnk (twinkle mtDNA helicase): ISO from ClinVar PMID:12707443

Further genes annotated to more specific terms (7):
- Dguok (deoxyguanosine kinase)
- Fbn2 (fibrillin 2)
- Pms2 (PMS1 homolog2, mismatch repair system component)
- Rnaseh1 (ribonuclease H1)
- Rrm1 (ribonucleotide reductase M1)
- Tk2 (thymidine kinase 2, mitochondrial)
- Top3a (topoisomerase (DNA) III alpha)

Identifier: DOID:9005815
Synonyms: Progressive External Ophthalmoplegia, Autosomal Recessive
Parent terms: is a autosomal recessive disease; is a chronic progressive external ophthalmoplegia
Child terms with annotated genes: autosomal recessive progressive external ophthalmoplegia with mitochondrial DNA deletions 6 (1); autosomal recessive progressive external ophthalmoplegia with mitochondrial DNA deletions 2 (1); autosomal recessive progressive external ophthalmoplegia with mitochondrial DNA deletions 4 (1); autosomal recessive progressive external ophthalmoplegia 1 (3); autosomal recessive progressive external ophthalmoplegia with mitochondrial DNA deletions 3 (1); autosomal recessive progressive external ophthalmoplegia with mitochondrial DNA deletions 5 (1)
